Alanine, aspartate and glutamate metabolism - Halobacteriovorax marinus
KEGG pathway bmx00250
Organism: Halobacteriovorax marinus (Prokaryotes > Bacteria > Bdellovibrionota > Halobacteriovorax)
Derived from the reference map by orthology, which does not show that the pathway is active here.
Class: Metabolism > Amino acid metabolism

Reactions
- L-Glutamate <=> Ammonia + 2-Oxoglutarate. L-Glutamate + NAD+ + H2O <=> 2-Oxoglutarate + Ammonia + NADH + H+ (R00243, EC 1.4.1.3). Catalysed by glutamate dehydrogenase (NAD(P)+): gdhA (BMS_3045).
- L-Glutamate <=> Ammonia + 2-Oxoglutarate. L-Glutamate + NADP+ + H2O <=> 2-Oxoglutarate + Ammonia + NADPH + H+ (R00248, EC 1.4.1.3). Catalysed by glutamate dehydrogenase (NAD(P)+): gdhA.
- L-Glutamate => L-Glutamine. ATP + L-Glutamate + Ammonia <=> ADP + Orthophosphate + L-Glutamine (R00253, EC 6.3.1.2). Catalysed by glutamine synthetase: glnA (BMS_2227).
- L-Glutamine => Ammonia + L-Glutamate. L-Glutamine + H2O <=> L-Glutamate + Ammonia (R00256, EC 3.5.1.2, 6.3.5.5). Catalysed by glutaminase: glsA (BMS_1181); carbamoyl-phosphate synthase large subunit: BMS_1939; phosphoribosylformylglycinamidine synthase subunit PurQ / glutaminase: purQ (BMS_1607).
- L-Glutamine => Carbamoyl phosphate. 2 ATP + L-Glutamine + HCO3- + H2O <=> 2 ADP + Orthophosphate + L-Glutamate + Carbamoyl phosphate (R00575, EC 6.3.5.5). Catalysed by carbamoyl-phosphate synthase large subunit: BMS_1939.
- L-Glutamine => D-Glucosamine 6-phosphate. L-Glutamine + D-Fructose 6-phosphate <=> L-Glutamate + D-Glucosamine 6-phosphate (R00768, EC 2.6.1.16). Catalysed by glutamine---fructose-6-phosphate transaminase (isomerizing): glmS (BMS_0194).
- L-Glutamine => 5-Phosphoribosylamine. 5-Phosphoribosylamine + Diphosphate + L-Glutamate <=> L-Glutamine + 5-Phospho-alpha-D-ribose 1-diphosphate + H2O (R01072, EC 2.4.2.14). Catalysed by amidophosphoribosyltransferase: purF (BMS_1601).
- (S)-1-Pyrroline-5-carboxylate <=> L-Glutamate. (S)-1-Pyrroline-5-carboxylate + NAD+ + 2 H2O <=> L-Glutamate + NADH + H+ (R00707, EC 1.2.1.88). Catalysed by RHH-type transcriptional regulator, proline utilization regulon repressor / proline dehydrogenase / delta 1-pyrroline-5-carboxylate dehydrogenase: BMS_2061.
- (S)-1-Pyrroline-5-carboxylate <=> L-Glutamate. (S)-1-Pyrroline-5-carboxylate + NADP+ + 2 H2O <=> L-Glutamate + NADPH + H+ (R00708, EC 1.2.1.88). Catalysed by RHH-type transcriptional regulator, proline utilization regulon repressor / proline dehydrogenase / delta 1-pyrroline-5-carboxylate dehydrogenase: BMS_2061.
- Pyruvate => L-Alanine. L-Alanine + NAD+ + H2O <=> Pyruvate + Ammonia + NADH + H+ (R00396, EC 1.4.1.1). Catalysed by alanine dehydrogenase: ald (BMS_1293).
- L-Aspartate <=> Oxaloacetate. L-Aspartate + 2-Oxoglutarate <=> Oxaloacetate + L-Glutamate (R00355, EC 2.6.1.1). Catalysed by aspartate aminotransferase: BMS_2649, aspC (BMS_2692).
- L-Aspartate => Oxaloacetate. L-Aspartate + H2O + Oxygen <=> Oxaloacetate + Ammonia + Hydrogen peroxide (R00357, EC 1.4.3.16). Catalysed by L-aspartate oxidase: nadB (BMS_3169).
- L-Asparagine => L-Aspartate. L-Asparagine + H2O <=> L-Aspartate + Ammonia (R00485, EC 3.5.1.1). Catalysed by L-asparaginase: BMS_1279.
- L-Aspartate <=> L-Asparagine. ATP + L-Aspartate + L-Glutamine + H2O <=> AMP + Diphosphate + L-Asparagine + L-Glutamate (R00578, EC 6.3.5.4). Catalysed by asparagine synthase (glutamine-hydrolysing): asnB (BMS_0042), BMS_0346, BMS_2989, BMS_2993.
- L-Aspartate => N6-(1,2-Dicarboxyethyl)-AMP. GTP + IMP + L-Aspartate <=> GDP + Orthophosphate + N6-(1,2-Dicarboxyethyl)-AMP (R01135, EC 6.3.4.4). Catalysed by adenylosuccinate synthase: purA (BMS_0515).
- N6-(1,2-Dicarboxyethyl)-AMP => Fumarate. N6-(1,2-Dicarboxyethyl)-AMP <=> Fumarate + AMP (R01083, EC 4.3.2.2). Catalysed by adenylosuccinate lyase: purB (BMS_2539).
- L-Aspartate => N-Carbamoyl-L-aspartate. Carbamoyl phosphate + L-Aspartate <=> Orthophosphate + N-Carbamoyl-L-aspartate (R01397, EC 2.1.3.2). Catalysed by aspartate carbamoyltransferase catalytic subunit: pyrB (BMS_1937).
